Organism: Canis familiaris

Inferred computationally, by protein orthology, from the curated human pathway; names of forms and residue numbers follow that pathway's proteins.

Steps (the source gives no order):

(1) CHRM4 binds CHRM4 antagonists
Reaction: CHRM4 antagonists [extracellular region] + CHRM4 [plasma membrane] -> CHRM4:CHRM4 antagonists [plasma membrane]
Where:
  CHRM4 antagonists = any of tropicamide, dicyclomine, oxyphenonium
  tropicamide = tropicamide [Guide to Pharmacology:7319]
  dicyclomine = dicyclomine [Guide to Pharmacology:355]
  oxyphenonium = oxyphenonium [Guide to Pharmacology:7257]
  CHRM4:CHRM4 antagonists = complex of CHRM4 antagonists, CHRM4
Evidence (PubMed): 9647869, 31211471

(2) CHRM2 binds CHRM2 antagonists
Reaction: CHRM2 antagonists [extracellular region] + CHRM2 [plasma membrane] -> CHRM2:CHRM2 antagonists [plasma membrane]
Where:
  CHRM2 antagonists = any of atropine, ipratropium, dicyclomine, diphenhydramine, hyoscyamine
  atropine = atropine [Guide to Pharmacology:320]
  ipratropium = ipratropium [Guide to Pharmacology:325]
  diphenhydramine = diphenhydramine [Guide to Pharmacology:1224]
  hyoscyamine = hyoscyamine [PubChem Compound:154417]
  CHRM2:CHRM2 antagonists = complex of CHRM2 antagonists, CHRM2
Evidence (PubMed): 9647869, 5497851

(3) CHRM1,3,5 bind CHRM1,3,5 antagonists
Reaction: CHRM1,3,5 antagonists [extracellular region] + CHRM1,3,5 [plasma membrane] -> CHRM1,3,5:CHRM1,3,5 antagonists [plasma membrane]
Where:
  CHRM1,3,5 antagonists = any of YM-905, GSK573719A, mepenzolate, KABI-2234, hyoscine, TD4208, atropine, UK-88525, Endep®, clidinium, BA-679-BR, ipratropium, oxybutynin, NMS, AHR-504, pirenzepine, biperiden, propantheline, dosulepin, LAS W-330
  YM-905 = solifenacin [Guide to Pharmacology:7483]
  GSK573719A = umeclidinium [Guide to Pharmacology:7354]
  mepenzolate = mepenzolic acid [Guide to Pharmacology:10470]
  KABI-2234 = tolterodine [Guide to Pharmacology:360]
  hyoscine = scopolamine [Guide to Pharmacology:330]
  TD4208 = revefenacin [Guide to Pharmacology:10129]
  UK-88525 = darifenacin [Guide to Pharmacology:321]
  Endep® = amitriptyline [Guide to Pharmacology:200]
  clidinium = clidinium [Guide to Pharmacology:366]
  BA-679-BR = tiotropium [Guide to Pharmacology:367]
  oxybutynin = oxybutynin [Guide to Pharmacology:359]
  NMS = N-methyl scopolamine [Guide to Pharmacology:316]
  AHR-504 = glycopyrrolate [Guide to Pharmacology:7459]
  pirenzepine = pirenzepine [Guide to Pharmacology:328]
  biperiden = biperiden [Guide to Pharmacology:7128]
  propantheline = propantheline [Guide to Pharmacology:329]
  dosulepin = dosulepin [Guide to Pharmacology:7549]
  LAS W-330 = aclidinium [Guide to Pharmacology:7449]
  CHRM1,3,5 = any of CHRM1, CHRM5, CHRM3
  CHRM1,3,5:CHRM1,3,5 antagonists = complex of CHRM1,3,5 antagonists, CHRM1,3,5
Evidence (PubMed): 1994002, 30825602, 28327676, 22222706, 8097411, 24587893, 16250841, 9647869, 24839481, 1346637, 22222704, 29715053, 25502048, 32007426

(4) CHRM2,4 bind acetylcholine
Reaction: AcCho [extracellular region] + CHRM2,CHRM4 [plasma membrane] -> CHRM2,CHRM4:AcCho [plasma membrane]
Where:
  AcCho = acetylcholine
  CHRM2,CHRM4 = any of CHRM2, CHRM4
  CHRM2,CHRM4:AcCho = complex of AcCho, CHRM2,CHRM4
Evidence (PubMed): 3443095, 8925880
Leads on, in another pathway, to: Liganded Gi-activating GPCRs bind inactive heterotrimeric G-protein Gi

(5) CHRM1,3,5 bind acetylcholine
Reaction: AcCho [extracellular region] + CHRM1,3,5 [plasma membrane] -> CHRM1,3,5:AcCho [plasma membrane]
Where:
  CHRM1,3,5:AcCho = complex of AcCho, CHRM1,3,5
Evidence (PubMed): 3443095, 3272174, 8925880
Leads on, in another pathway, to: Liganded Gq-activating GPCRs bind inactive heterotrimeric Gq

Members (5): CHRM1, CHRM2, CHRM3, CHRM4, CHRM5

These steps make up the pathway: Muscarinic acetylcholine receptors
Reactome R-CFA-390648

Part of: Amine ligand-binding receptors

Evidence (PubMed): 9647869, 17073660